Organism: Vibrio ruber DSM 16370. Proteins placed by automatic annotation (unreviewed entries).

Sub-pathway: alpha-ribazole from 5,6-dimethylbenzimidazole
Step 1 of 2: nicotinate-nucleotide--dimethylbenzimidazole phosphoribosyltransferase (EC 2.4.2.21). Genes: cobT (VR7878_02066, A0A1R4LK72)
  5,6-dimethylbenzimidazole + nicotinate beta-D-ribonucleotide = alpha-ribazole 5'-phosphate + nicotinate + H(+) [RHEA:11196]

Pathway: alpha-ribazole biosynthesis (nucleoside biosynthesis) in Vibrio ruber DSM 16370.
